Organism: Pelomicrobium methylotrophicum. Proteins placed by automatic annotation (unreviewed entries).

Sub-pathway: prephenate from chorismate
Step 1 of 1: chorismate mutase (EC 5.4.99.5); prephenate dehydratase (EC 4.2.1.51). Genes: pheA (FR698_06200, A0A5C7EW84)
  chorismate = prephenate [RHEA:13897]
  prephenate + H(+) = 3-phenylpyruvate + CO2 + H2O [RHEA:21648]

Pathway: prephenate biosynthesis (metabolic intermediate biosynthesis) in Pelomicrobium methylotrophicum.
